Thiamine biosynthesis in Leclercia adecarboxylata USDA-ARS-USMARC-60222

Genome GCF_001518835.1 (Gammaproteobacteria); 9 of 11 orthologous groups present.

- ThiC, 4-amino-2-methyl-5-hydroxymethylpyrimidine (HMP) synthase ThiC (COG0422; EC 4.1.99.17): APT61_RS21150 (WP_059308965.1, 631 aa)
  5-amino-1-(5-phospho-beta-D-ribosyl)imidazole + S-adenosyl-L-methionine = 4-amino-2-methyl-5-(phosphooxymethyl)pyrimidine + CO + 5'-deoxyadenosine + formate + L-methionine + 3 H(+)
- ThiD, Hydroxymethylpyrimidine/phosphomethylpyrimidine kinase (COG0351; EC 2.7.1.49;EC 2.7.4.7): APT61_RS07460 (WP_032612521.1, 266 aa)
  4-amino-5-hydroxymethyl-2-methylpyrimidine + ATP = 4-amino-2-methyl-5-(phosphooxymethyl)pyrimidine + ADP + H(+); 4-amino-2-methyl-5-(phosphooxymethyl)pyrimidine + ATP = 4-amino-2-methyl-5-(diphosphooxymethyl)pyrimidine + ADP
- ThiS, Sulfur carrier protein ThiS (COG2104): APT61_RS21165 (WP_059308968.1, 66 aa)
- ThiE, Thiamine monophosphate synthase (COG0352; EC 2.5.1.3): APT61_RS21155 (WP_059308966.1, 211 aa)
  (1) 2-[(2R,5Z)-2-carboxy-4-methylthiazol-5(2H)-ylidene]ethyl phosphate + 4-amino-2-methyl-5-(diphosphooxymethyl)pyrimidine + 2 H(+) = thiamine phosphate + CO2 + diphosphate. (2) 2-(2-carboxy-4-methylthiazol-5-yl)ethyl phosphate + 4-amino-2-methyl-5-(diphosphooxymethyl)pyrimidine + 2 H(+) = thiamine phosphate + CO2 + diphosphate. (3) 4-methyl-5-(2-phosphooxyethyl)-thiazole + 4-amino-2-methyl-5-(diphosphooxymethyl)pyrimidine + H(+) = thiamine phosphate + diphosphate
- ThiI, Adenylyl- and sulfurtransferase ThiI (COG0301; EC 2.8.1.4): APT61_RS17390 (WP_032616820.1, 482 aa)
  [ThiI sulfur-carrier protein]-S-sulfanyl-L-cysteine + a uridine in tRNA + 2 reduced [2Fe-2S]-[ferredoxin] + ATP + H(+) = [ThiI sulfur-carrier protein]-L-cysteine + a 4-thiouridine in tRNA + 2 oxidized [2Fe-2S]-[ferredoxin] + AMP + diphosphate
- ThiG, Thiazole synthase ThiGH, ThiG subunit (COG2022; EC 2.8.1.10): APT61_RS21170 (WP_059308969.1, 256 aa)
  [ThiS sulfur-carrier protein]-C-terminal-Gly-aminoethanethioate + 2-iminoacetate + 1-deoxy-D-xylulose 5-phosphate = [ThiS sulfur-carrier protein]-C-terminal Gly-Gly + 2-[(2R,5Z)-2-carboxy-4-methylthiazol-5(2H)-ylidene]ethyl phosphate + 2 H2O + H(+)
- ThiH, 2-iminoacetate synthase ThiH (COG1060; EC 4.1.99.19): APT61_RS21175 (WP_059308970.1, 377 aa)
  L-tyrosine + S-adenosyl-L-methionine + NADPH = 2-iminoacetate + 4-methylphenol + 5'-deoxyadenosine + L-methionine + NADP(+)
- ThiL, Thiamine monophosphate kinase (COG0611; EC 2.7.4.16): APT61_RS17415 (WP_032616815.1, 323 aa)
  thiamine phosphate + ATP = thiamine diphosphate + ADP
- ThiM, Hydroxyethylthiazole kinase (COG2145; EC 2.7.1.50): APT61_RS07455 (WP_059307541.1, 256 aa)
  5-(2-hydroxyethyl)-4-methylthiazole + ATP = 4-methyl-5-(2-phosphooxyethyl)-thiazole + ADP + H(+)
Not found in this genome: ThiN (COG1564), ThiR (COG1992)
